Fatty acid metabolism in Galbula dea

Class: Lipid metabolism. Proteins placed by automatic annotation (unreviewed entries).

Member: palmitoyl-CoA hydrolase (EC 3.1.2.2). Genes: Acot11 (GALDEA_R00878, A0A7K9SI64)
  hexadecanoyl-CoA + H2O = hexadecanoate + CoA + H(+) [RHEA:16645]
  tetradecanoyl-CoA + H2O = tetradecanoate + CoA + H(+) [RHEA:40119]
  dodecanoyl-CoA + H2O = dodecanoate + CoA + H(+) [RHEA:30135]
  butanoyl-CoA + H2O = butanoate + CoA + H(+) [RHEA:40111]
Other members. Genes: Tmem189 (GALDEA_R02904, A0A7K9SJU3)
